Hexose metabolism in Eufriesea mexicana

Class: Carbohydrate metabolism. Proteins placed by automatic annotation (unreviewed entries).

Member: hexokinase (EC 2.7.1.1); glucokinase (EC 2.7.1.2). Genes: WN48_07569 (A0A310SWU2)
  D-glucose + ATP = D-glucose 6-phosphate + ADP + H(+) [RHEA:17825]
  a D-hexose + ATP = a D-hexose 6-phosphate + ADP + H(+) [RHEA:22740]
  D-fructose + ATP = D-fructose 6-phosphate + ADP + H(+) [RHEA:16125]
